Pathway: Methane metabolism - Nasibacterium caprae ZY210820
KEGG pathway ncap00680
Organism: Nasibacterium caprae ZY210820
Derived from the reference map by orthology, which does not show that the pathway is active here.
Only part of this genome's gene assignments is listed here.
Class: Metabolism > Energy metabolism

[Reactions]
- O-Phospho-L-serine => L-Serine. O-Phospho-L-serine + H2O <=> L-Serine + Orthophosphate (R00582, EC 3.1.3.3). Catalysed by phosphoserine phosphatase: serB (LU301_01490).
